Fatty acid biosynthesis in Sulfuritortus calidifontis

Class: Lipid metabolism. Proteins placed by automatic annotation (unreviewed entries).

Member: enoyl-[acyl-carrier-protein] reductase (NADH) (EC 1.3.1.9). Genes: EDC61_10982 (A0A4R3JX80)
  a 2,3-saturated acyl-[ACP] + NAD(+) = a (2E)-enoyl-[ACP] + NADH + H(+) [RHEA:10240]
Member: beta-ketoacyl-[acyl-carrier-protein] synthase III (EC 2.3.1.180). Genes: fabH (EDC61_11312, A0A4V2UQK5)
  malonyl-[ACP] + acetyl-CoA + H(+) = 3-oxobutanoyl-[ACP] + CO2 + CoA [RHEA:12080]
Member: 3-oxoacyl-[acyl-carrier-protein] reductase (EC 1.1.1.100). Genes: EDC61_11310 (A0A4R3JTL8)
  a (3R)-hydroxyacyl-[ACP] + NADP(+) = a 3-oxoacyl-[ACP] + NADPH + H(+) [RHEA:17397]
Member: beta-ketoacyl-[acyl-carrier-protein] synthase I (EC 2.3.1.41); beta-ketoacyl-[acyl-carrier-protein] synthase II (EC 2.3.1.179). Genes: EDC61_1138 (A0A4R3JTN2)
  a fatty acyl-[ACP] + malonyl-[ACP] + H(+) = a 3-oxoacyl-[ACP] + holo-[ACP] + CO2 [RHEA:22836]
  (9Z)-hexadecenoyl-[ACP] + malonyl-[ACP] + H(+) = 3-oxo-(11Z)-octadecenoyl-[ACP] + holo-[ACP] + CO2 [RHEA:55040]
Other members. Genes: acpP (EDC61_1139, A0A4R3JTL5), EDC61_11029 (A0A4R3JU96)
